# Galactose metabolism - Methylobacterium indicum
KEGG pathway mind00052
Organism: Methylobacterium indicum (Prokaryotes > Bacteria > Alphaproteobacteria > Methylobacterium)
Projected from a reference pathway through KEGG orthologs, so not all of it need apply to this organism.
Class: Metabolism > Carbohydrate metabolism

## Galactose degradation, Leloir pathway, galactose => alpha-D-glucose-1P (module M00632, partly present)
(1) D-Galactose <=> alpha-D-Galactose (R10619, EC 5.1.3.3). Catalysed by aldose 1-epimerase: galM (mvi_31880).
(2) alpha-D-Galactose => alpha-D-Galactose 1-phosphate. Reaction R01092. No gene is listed for this step.
(3) alpha-D-Galactose 1-phosphate + UDP-glucose <=> UDP-alpha-D-galactose + D-Glucose 1-phosphate. Reaction R00955. No gene is listed for this step.
(4) UDP-alpha-D-galactose <=> UDP-glucose. UDP-glucose <=> UDP-alpha-D-galactose (R00291, EC 5.1.3.2). Catalysed by UDP-glucose 4-epimerase: mvi_46980, mvi_29380.

## Further reactions
2-Dehydro-3-deoxy-D-galactonate => 2-Dehydro-3-deoxy-6-phospho-D-galactonate. ATP + 2-Dehydro-3-deoxy-D-galactonate <=> ADP + 2-Dehydro-3-deoxy-6-phospho-D-galactonate (R03387, EC 2.7.1.58). Catalysed by 2-dehydro-3-deoxygalactonokinase: mvi_47100.
2-Dehydro-3-deoxy-6-phospho-D-galactonate => D-Glyceraldehyde 3-phosphate. 2-Dehydro-3-deoxy-6-phospho-D-galactonate <=> Pyruvate + D-Glyceraldehyde 3-phosphate (R01064, EC 4.1.2.21). Catalysed by 2-dehydro-3-deoxyphosphogalactonate aldolase: mvi_47090.
alpha-D-Glucose <=> alpha-D-Glucose 6-phosphate. ATP + alpha-D-Glucose <=> ADP + alpha-D-Glucose 6-phosphate (R01786, EC 2.7.1.2). Catalysed by glucokinase: glk (mvi_50170).
Sucrose => D-Glucose + D-Fructose. Sucrose + H2O <=> D-Fructose + D-Glucose (R00801, EC 3.2.1.20). Catalysed by alpha-glucosidase: mvi_05430.
D-Glucose 1-phosphate <=> UDP-glucose. UTP + D-Glucose 1-phosphate <=> Diphosphate + UDP-glucose (R00289, EC 2.7.7.9). Catalysed by UTP--glucose-1-phosphate uridylyltransferase: galU (mvi_29370).
D-Glucose 1-phosphate <=> alpha-D-Glucose 6-phosphate (R00959, EC 5.4.2.2). Catalysed by phosphoglucomutase: pgm (mvi_43600).
